# PLXNB2
Organism: Homo sapiens
Evidence: text mining, prediction, high-throughput screens or automatic expansion of pathway diagrams; not curated as such by hand
Identifier: O15031
Protein name: Plexin-B2

Text-mined or predicted regulation:
JDP2 (Jun dimerization protein 2) induces transcription of PLXNB2 [ExTRI; PMID 16173081, 18281035]
MYC (Myc proto-oncogene protein) induces transcription of PLXNB2 [ExTRI; PMID 16173081, 18281035]
Transcription factors without a cited paper, each regulates transcription of PLXNB2: BCL6, BHLHE22, EBF1, ELF1, GRHL2, KDM5B, KLF4, KLF5, KLF6, KLF9, MBD2, MYCN, NR1H2, NR2F1, NR2F6, PAX5, SNAI2, SOX9, SREBF2, TP63, ZNF207 [ReMap, DoRothEA confidence D]; CTCF, ESR1, FOXA1, FOXP1, HNF4A, TFAP2C, VDR [PAZAR, DoRothEA confidence D]; EGR1, TP53 [PAZAR, ReMap, DoRothEA confidence B]; EP300 [ENCODE-distal]; MAZ, RXRA, ZEB1 [HOCOMOCO, ReMap, DoRothEA confidence C]; TCF3, ZBTB7A [ARACNe-GTEx, ReMap, DoRothEA confidence C]